Tricarboxylic acid cycle in Nothoprocta pentlandii

Class: Carbohydrate metabolism. Proteins placed by automatic annotation (unreviewed entries).

Sub-pathway: isocitrate from oxaloacetate
Step 2 of 2: aconitate hydratase (EC 4.2.1.3). Genes: Aco2 (NOTPEN_R09158, A0A7K7A5V7)
  citrate = D-threo-isocitrate [RHEA:10336]

Sub-pathway: succinate from succinyl-CoA (ligase route)
Step 1 of 1: succinate--CoA ligase (ADP-forming) (EC 6.2.1.5). Genes: Sucla2 (NOTPEN_R05229, A0A7K7A4T4)
  succinate + ATP + CoA = succinyl-CoA + ADP + phosphate [RHEA:17661]
Step 1 of 1: succinate--CoA ligase (GDP-forming) (EC 6.2.1.4). Genes: Suclg2 (NOTPEN_R09863, A0A7K6ZDB0)
  GTP + succinate + CoA = succinyl-CoA + GDP + phosphate [RHEA:22120]

Sub-pathway: fumarate from succinate (eukaryal route)
Step 1 of 1: succinate dehydrogenase (EC 1.3.5.1). Genes: Sdhb (NOTPEN_R03831, A0A7K7ADV2)
  a quinone + succinate = fumarate + a quinol [RHEA:40523]

Sub-pathway: (S)-malate from fumarate
Step 1 of 1: fumarate hydratase (EC 4.2.1.2). Genes: Fh (NOTPEN_R00918, A0A7K7A2F9)
  (S)-malate = fumarate + H2O [RHEA:12460]
